Organism: Nitrospira japonica. Proteins placed by automatic annotation (unreviewed entries).

Member: pyrroloquinoline-quinone synthase (EC 1.3.3.11). Genes: pqqC (NSJP_1023, A0A1W1I2I1)
  6-(2-amino-2-carboxyethyl)-7,8-dioxo-1,2,3,4,7,8-hexahydroquinoline-2,4-dicarboxylate + 3 O2 = pyrroloquinoline quinone + 2 H2O2 + 2 H2O + H(+) [RHEA:10692]
Member: PqqA peptide cyclase (EC 1.21.98.4). Genes: pqqE (NSJP_1025, A0A1W1I2H5)
  [PQQ precursor protein] + S-adenosyl-L-methionine = E-Y cross-linked-[PQQ precursor protein] + 5'-deoxyadenosine + L-methionine + H(+) [RHEA:56836]
Other members. Genes: NSJP_1024 (A0A1W1I2F8), pqqB (NSJP_1022, A0A1W1I2H3)

Pathway: pyrroloquinoline quinone biosynthesis (cofactor biosynthesis) in Nitrospira japonica.
